MapMan bin: Vesicle trafficking > endocytic trafficking > ubiquitylated cargo adaptation > cargo deubiquitination
Species: Solanum tuberosum
Database: MapMan bin assignment (Mercator4 v7, UniTato)
Identifier: 22.3.2.2
Parent bin: Vesicle trafficking > endocytic trafficking > ubiquitylated cargo adaptation
Child terms with annotated genes: Vesicle trafficking > endocytic trafficking > ubiquitylated cargo adaptation > cargo deubiquitination > deubiquitinase *(AMSH) (3); Vesicle trafficking > endocytic trafficking > ubiquitylated cargo adaptation > cargo deubiquitination > deubiquitinase recruiting protein *(ALIX) (2); Vesicle trafficking > endocytic trafficking > ubiquitylated cargo adaptation > cargo deubiquitination > regulatory protein *(CaLB1) (3)

Vesicle trafficking > endocytic trafficking > ubiquitylated cargo adaptation > cargo deubiquitination > deubiquitinase *(AMSH) (3):
Soltu.DM.01G020050, Soltu.DM.03G033760, Soltu.DM.04G013930

Vesicle trafficking > endocytic trafficking > ubiquitylated cargo adaptation > cargo deubiquitination > deubiquitinase recruiting protein *(ALIX) (2):
Soltu.DM.04G002470, Soltu.DM.05G004500

Vesicle trafficking > endocytic trafficking > ubiquitylated cargo adaptation > cargo deubiquitination > regulatory protein *(CaLB1) (3):
Soltu.DM.01G047100 Soltu.DM.10G014770 Soltu.DM.10G014810
